Amino acid metabolism > aspartate group amino acid biosynthesis > aspartate-derived amino acids > lysine > LL-diaminopimelate aminotransferase
Solanum lycopersicum, MapMan bin assignment (MapMan store resource 539)

Identifier: 4.2.2.3.3
Parent bin: Amino acid metabolism > aspartate group amino acid biosynthesis > aspartate-derived amino acids > lysine

Genes assigned to this bin (1):
- LOC101252192 (LL-diaminopimelate aminotransferase, chloroplastic)
